Pathway: Selenocompound metabolism - Streptomyces coeruleorubidus
KEGG pathway scoe00450
Organism: Streptomyces coeruleorubidus (Prokaryotes > Bacteria > Actinomycetota > Streptomyces)
Derived from the reference map by orthology, which does not show that the pathway is active here.
Class: Metabolism > Metabolism of other amino acids

[Reactions]
  L-Selenocysteine => L-Alanine + Hydrogen selenide. L-Selenocysteine + Reduced acceptor <=> Hydrogen selenide + L-Alanine + Acceptor (R03599, EC 4.4.1.16). Catalysed by cysteine desulfurase / selenocysteine lyase: CP976_11005, CP976_32765.
  Selenate => Adenylyl selenate. ATP + Selenate <=> Diphosphate + Adenylyl selenate (R04929, EC 2.7.7.4). Catalysed by sulfate adenylyltransferase subunit 1: CP976_33870; sulfate adenylyltransferase subunit 2: cysD (CP976_33875).
  Se-Methyl-L-selenocysteine => Methaneselenol. Se-Methyl-L-selenocysteine + H2O <=> Pyruvate + Ammonia + Methaneselenol (R09366, EC 4.4.1.1). Catalysed by cystathionine gamma-lyase: CP976_21810.
  L-Selenocysteine => L-Selenocystathionine. O-Phosphorylhomoserine + L-Selenocysteine <=> L-Selenocystathionine + Orthophosphate (R04944, EC 2.5.1.48). Catalysed by cystathionine gamma-synthase: CP976_27445.
  L-Selenocystathionine => Selenohomocysteine. L-Selenocystathionine + H2O <=> Selenohomocysteine + Ammonia + Pyruvate (R04941, EC 4.4.1.13). Catalysed by cysteine-S-conjugate beta-lyase: CP976_39475.
  Selenohomocysteine => L-Selenomethionine. Selenohomocysteine + 5-Methyltetrahydropteroyltri-L-glutamate <=> L-Selenomethionine + Tetrahydropteroyltri-L-glutamate (R09365, EC 2.1.1.13). Catalysed by 5-methyltetrahydrofolate--homocysteine methyltransferase: metH (CP976_09370).
  L-Selenomethionine => Methaneselenol. L-Selenomethionine + H2O <=> Methaneselenol + Ammonia + 2-Oxobutanoate (R04770, EC 4.4.1.1, 4.4.1.11). Catalysed by cystathionine gamma-lyase: CP976_21810; methionine-gamma-lyase: CP976_06895.
  L-Selenomethionine => Selenomethionyl-tRNA(Met). ATP + L-Selenomethionine + tRNA(Met) <=> AMP + Diphosphate + Selenomethionyl-tRNA(Met) (R04773, EC 6.1.1.10). Catalysed by methionyl-tRNA synthetase: CP976_16870, CP976_22500.
  L-Selenocysteine => L-Selenocystathionine. O-Succinyl-L-homoserine + L-Selenocysteine <=> L-Selenocystathionine + Succinate (R04946, EC 2.5.1.48). Catalysed by cystathionine gamma-synthase: CP976_27445.
  Selenite => Hydrogen selenide. Hydrogen selenide + 3 NADP+ + 3 H2O <=> Selenite + 3 NADPH + 5 H+ (R03596, EC 1.8.1.9). Catalysed by thioredoxin reductase (NADPH): trxB (CP976_21965), CP976_40315, trxB (CP976_42290).
  Methylselenic acid => Methaneselenol. 2 NADPH + 2 H+ + Methylselenic acid <=> 2 NADP+ + 2 H2O + Methaneselenol (R09372, EC 1.8.1.9). Catalysed by thioredoxin reductase (NADPH): trxB, CP976_40315.
